# Hepatitis B - Echinops telfairi (small Madagascar hedgehog)
KEGG pathway etf05161
Organism: Echinops telfairi (small Madagascar hedgehog) (Eukaryotes > Animals > Mammals > other Eutheria)
The steps and any description are KEGG's general ones. This genome's genes are matched to them by orthology.
Class: Human Diseases > Infectious disease: viral

[Interactions and regulation (reference wiring, genes placed by orthology)]
- TGFB1/TGFB2/TGFB3 activates the complex of TGFBR1 + TGFBR2.
- TGFBR1 activates SMAD3 by phosphorylation.
- SMAD3 changes state to SMAD3.
- SMAD3 induces expression of CDKN1A.
- MAPK8/MAPK9/MAPK10 activates SMAD3 by phosphorylation.
- SMAD3 induces expression of MYC.
- EGR2/EGR3 binds CREBBP/EP300.
- NFKB1 inhibits NFKB1/RELA.
- NFKB1/RELA induces expression of MMP9 and BCL2.
- NFKB1/RELA dissociates from NFKBIA.
- PIK3CD group (PIK3CD, PIK3CA, PIK3CB, PIK3R1, PIK3R2, 101657368 [PIK3R1_2_3]) indirectly activates AKT2/AKT1/AKT3 by phosphorylation.
- AKT2/AKT1/AKT3 activates CHUK/IKBKB/IKBKG by phosphorylation.
- AKT2/AKT1/AKT3 inhibits BAD by phosphorylation.
- CHUK/IKBKB/IKBKG activates NFKBIA.
- The complex of CASP8 + CASP10 activates BID and CASP3.
- 101653369 [CASP12] activates CASP3.
- TP53/101647784 [TP53] induces expression of BAX and CDKN1A.
- CDKN1A inhibits the complex of CCNE1/CCNE2 + CDK2 and the complex of CDK2 + CCNA2/CCNA1.
- The complex of CCNE1/CCNE2 + CDK2 activates RB1.
- RB1 dissociates from E2F1/E2F2/E2F3.
- BCL2 inhibits BAX.
- APAF1 activates CASP9.
- APAF1 binds 101650600 [CYC]/101661288 [CYC].
- CASP9 activates CASP3.
- BIRC5 inhibits CASP9 and CASP3.
- ATP6AP1 binds PRKCA/PRKCB/PRKCG.
- CCNE1/CCNE2 dissociates from RB1.
- JAK1 group (JAK1, JAK2, JAK3, TYK2) activates STAT1 group (STAT1, STAT2, STAT4, STAT6, 101661325 [STAT5A], 101661010 [STAT5B]) and STAT3 by phosphorylation.
- MAPK8/MAPK9/MAPK10 activates JUN and SMAD4.
- NFATC1 group (NFATC1, NFATC2, NFATC3, NFATC4) induces expression of TNF.
- Calcium cation activates PTK2B.
- PTK2B activates SRC.
- SRC activates GRB2.
- GRB2 activates SOS2/SOS1.
- SOS2/SOS1 activates HRAS group (HRAS, KRAS, NRAS, 101649328 [NRAS]).
- HRAS group activates ARAF/BRAF/RAF1 and MAP3K1.
- ARAF/BRAF/RAF1 activates MAP2K1/MAP2K2 by phosphorylation.
- MAP2K1/MAP2K2 activates MAPK3/MAPK1 by phosphorylation.
- MAPK3/MAPK1 indirectly activates CREB1 group (CREB1, CREB3L1, CREB3, CREB3L2, CREB3L4, CREB3L3, ATF2, ATF4, CREB5, ATF6B) by phosphorylation.
- PRKCA/PRKCB/PRKCG activates ARAF/BRAF/RAF1.
- NFKBIA dissociates from NFKB1/RELA.
- The complex of CREB1 group + ATF2 induces expression of CXCL8 and PCNA group (PCNA, 101642141 [PCNA], 101646339 [PCNA], 105979800 [PCNA]).
- JUN/FOS induces expression of MMP9.
- TLR2 activates the complex of MYD88 + TIRAP.
- The complex of MYD88 + TIRAP activates the complex of IRAK1 + IRAK4.
- The complex of IRAK1 + IRAK4 activates TIRAP.
- NFKB1/RELA induces expression of TNF and IL6/123522712 [IL6].
- IRAK4 activates TLR4 and TRAF6.
- TLR4 activates 101651170 [TIRP].
- 101651170 [TIRP] activates TICAM1/115873309 [TRIF].
- TICAM1/115873309 [TRIF] activates TRAF3.
- TRAF3 activates TBK1.
- TRAF6 activates TAB1.
- TLR3 activates TICAM1/115873309 [TRIF].
- MAP3K7 activates CHUK/IKBKB/IKBKG, MAP2K1/MAP2K2, MAP2K3/MAP2K6 and MAP2K4/MAP2K7 by phosphorylation.
- CHUK/IKBKB/IKBKG phosphorylates NFKBIA.
- MAP2K3/MAP2K6 activates MAPK11 group (MAPK11, MAPK12, MAPK14, MAPK13) by phosphorylation.
- MAPK11 group activates MAPK8 group (MAPK8, MAPK9, MAPK10, JUN).
- MAP2K1/MAP2K2 activates MAPK11 group and MAPK8/MAPK9/MAPK10 by phosphorylation.
- MAPK8/MAPK9/MAPK10 activates SRC.
- MAPK8/MAPK9/MAPK10 activates MAPK8 group by phosphorylation.
- 101650862 [IFNA] activates IFNAR1.
- IFNAR1 indirectly activates the complex of STAT1 + STAT2 by phosphorylation.
- The complex of STAT1 + STAT2 induces expression of MYD88.
- IFIH1 activates MAVS.
- MAVS activates TRAF3.
- The complex of TBK1 + IKBKE activates IRF3/IRF7 by phosphorylation.
- IRF3/IRF7 induces expression of 101650862 [IFNA] and IFNB1.

[Genes]
- PIK3CD (101640675): phosphatidylinositol 4,5-bisphosphate 3-kinase catalytic subunit delta isoform [K00922; EC 2.7.1.153]
- PIK3CA (101641853): phosphatidylinositol 4,5-bisphosphate 3-kinase catalytic subunit alpha isoform [K00922; EC 2.7.1.153]
- PIK3CB (101654217): phosphatidylinositol 4,5-bisphosphate 3-kinase catalytic subunit beta isoform [K00922; EC 2.7.1.153]
- MMP9 (101662935): matrix metalloproteinase-9 [K01403; EC 3.4.24.35]
- APAF1 (101656765): apoptotic protease-activating factor 1 [K02084]
- BAD (101658729): bcl2-associated agonist of cell death [K02158]
- BAX (101646711): apoptosis regulator BAX [K02159]
- BCL2 (101659722): apoptosis regulator Bcl-2 [K02161]
- CASP3 (101643856): caspase-3 isoform X1 [K02187; EC 3.4.22.56]
- CDK2 (101642843): cyclin-dependent kinase 2 isoform X2 [K02206; EC 2.7.11.22]
- NFKB1 (101662652): nuclear factor NF-kappa-B p105 subunit isoform X1 [K02580]
- PIK3R1 (101655654): phosphatidylinositol 3-kinase regulatory subunit alpha isoform X1 [K02649]
- 101657368: phosphoinositide-3-kinase regulatory subunit alpha/beta/delta [K02649]
- PIK3R2 (101659995): phosphatidylinositol 3-kinase regulatory subunit beta [K02649]
- PRKCA (101638289): protein kinase C alpha type [K02677; EC 2.7.11.13]
- HRAS (101663997): GTPase HRas isoform X1 [K02833]
- SOS2 (101646109): son of sevenless homolog 2 [K03099]
- SOS1 (101649001): son of sevenless homolog 1 isoform X1 [K03099]
- TNF (101654642): tumor necrosis factor [K03156]
- TRAF3 (101663779): TNF receptor-associated factor 3 isoform X1 [K03174]
- TRAF6 (101658809): TNF receptor-associated factor 6 [K03175; EC 2.3.2.27]
- ATP6AP1 (101649798): V-type proton ATPase subunit S1 [K03662]
- GRB2 (101660259): growth factor receptor-bound protein 2 isoform X1 [K04364]
- BRAF (101657046): serine/threonine-protein kinase B-raf isoform X3 [K04365; EC 2.7.11.1]
- RAF1 (101656360): RAF proto-oncogene serine/threonine-protein kinase isoform X3 [K04366; EC 2.7.11.1]
- MAP2K1 (101650474): dual specificity mitogen-activated protein kinase kinase 1 [K04368; EC 2.7.12.2]
- MAP2K2 (101643986): dual specificity mitogen-activated protein kinase kinase 2 [K04369; EC 2.7.12.2]
- MAPK3 (101648971): mitogen-activated protein kinase 3 [K04371; EC 2.7.11.24]
- MAPK1 (101661786): mitogen-activated protein kinase 1 [K04371; EC 2.7.11.24]
- ATF4 (101650311): cyclic AMP-dependent transcription factor ATF-4 [K04374]
- ELK1 (101647149): ETS domain-containing protein Elk-1 [K04375]
- MYC (101649029): myc proto-oncogene protein isoform X3 [K04377]
- FOS (101656124): proto-oncogene c-Fos [K04379]
- TGFBR2 (101660774): TGF-beta receptor type-2 [K04388; EC 2.7.11.30]
- CASP8 (101638051): caspase-8 [K04398; EC 3.4.22.61]
- CASP9 (101659735): caspase-9 [K04399; EC 3.4.22.62]
- CASP10 (101664540): caspase-10 [K04400; EC 3.4.22.63]
- TAB1 (101649684): TGF-beta-activated kinase 1 and MAP3K7-binding protein 1 [K04403]
- TAB2 (101642439): TGF-beta-activated kinase 1 and MAP3K7-binding protein 2 [K04404]
- MAP3K1 (101645836): mitogen-activated protein kinase kinase kinase 1 [K04416; EC 2.7.11.25]
- MAP3K7 (101647452): mitogen-activated protein kinase kinase kinase 7 isoform X1 [K04427; EC 2.7.11.25]
- MAP2K4 (101647011): dual specificity mitogen-activated protein kinase kinase 4 isoform X1 [K04430; EC 2.7.12.2]
- MAP2K7 (101663385): dual specificity mitogen-activated protein kinase kinase 7 isoform X1 [K04431; EC 2.7.12.2]
- MAP2K3 (101639675): dual specificity mitogen-activated protein kinase kinase 3 isoform X1 [K04432; EC 2.7.12.2]
- MAP2K6 (101643832): dual specificity mitogen-activated protein kinase kinase 6 isoform X2 [K04433; EC 2.7.12.2]
- MAPK8 (101645489): mitogen-activated protein kinase 8 isoform X1 [K04440; EC 2.7.11.24]
- MAPK9 (101653598): mitogen-activated protein kinase 9 isoform X1 [K04440; EC 2.7.11.24]
- MAPK10 (101654493): mitogen-activated protein kinase 10 isoform X1 [K04440; EC 2.7.11.24]
- MAPK11 (101653430): mitogen-activated protein kinase 11 [K04441; EC 2.7.11.24]
- MAPK12 (101653940): mitogen-activated protein kinase 12 isoform X1 [K04441; EC 2.7.11.24]
- MAPK14 (101656204): mitogen-activated protein kinase 14 isoform X1 [K04441; EC 2.7.11.24]
- MAPK13 (101657745): mitogen-activated protein kinase 13 [K04441; EC 2.7.11.24]
- NFATC1 (101641174): nuclear factor of activated T-cells, cytoplasmic 1 isoform X1 [K04446]
- JAK2 (101659376): tyrosine-protein kinase JAK2 isoform X1 [K04447; EC 2.7.10.2]
- JUN (101656959): transcription factor AP-1 [K04448]
- ATF2 (101656771): cyclic AMP-dependent transcription factor ATF-2 isoform X1 [K04450]
- 101647784: LOW QUALITY PROTEIN: cellular tumor antigen p53-like [K04451]
- TP53 (101656530): cellular tumor antigen p53 [K04451]
- AKT2 (101643102): RAC-beta serine/threonine-protein kinase [K04456; EC 2.7.11.1]
- AKT1 (101649881): RAC-alpha serine/threonine-protein kinase [K04456; EC 2.7.11.1]
- AKT3 (101655315): RAC-gamma serine/threonine-protein kinase isoform X1 [K04456; EC 2.7.11.1]
- CHUK (101649582): inhibitor of nuclear factor kappa-B kinase subunit alpha [K04467; EC 2.7.11.10]
- CREBBP (101641939): CREB-binding protein [K04498; EC 2.3.1.48]
- EP300 (101647070): histone acetyltransferase p300 isoform X2 [K04498; EC 2.3.1.48]
- SMAD4 (101648760): mothers against decapentaplegic homolog 4 [K04501]
- TGFBR1 (101652427): TGF-beta receptor type-1 [K04674; EC 2.7.11.30]
- STAT3 (101656698): signal transducer and activator of transcription 3 isoform X2 [K04692]
- BID (101659226): BH3-interacting domain death agonist [K04726]
- MYD88 (101644448): myeloid differentiation primary response protein MyD88 [K04729]
- IRAK1 (101652271): interleukin-1 receptor-associated kinase 1 [K04730; EC 2.7.11.1]
- IRAK4 (101643108): interleukin-1 receptor-associated kinase 4 isoform X2 [K04733; EC 2.7.11.1]
- NFKBIA (101656238): NF-kappa-B inhibitor alpha [K04734]
- RELA (101663870): transcription factor p65 [K04735]
- 101653369: caspase-12 [K04741; EC 3.4.22.-]
- 101642141: proliferating cell nuclear antigen-like [K04802]
- 101646339: LOW QUALITY PROTEIN: proliferating cell nuclear antigen-like [K04802]
- PCNA (101651523): proliferating cell nuclear antigen [K04802]
- 105979800: proliferating cell nuclear antigen-like [K04802]
- IFNAR1 (101640204): interferon alpha/beta receptor 1 [K05130]
- TLR3 (101647976): toll-like receptor 3 [K05401]
- TIRAP (101642196): toll/interleukin-1 receptor domain-containing adapter protein isoform X1 [K05403]
- IL6 (101644240): interleukin-6 [K05405]
- 123522712: interleukin 6 [K05405]
- 101651170: TIR domain-containing adapter molecule 2 [K05409]
- TBK1 (101649686): serine/threonine-protein kinase TBK1 [K05410; EC 2.7.11.10]
- IRF3 (101651495): interferon regulatory factor 3 isoform X1 [K05411]
- 101650862: interferon alpha [K05414]
- IFNB1 (101650550): interferon beta [K05415]
- SRC (101640115): proto-oncogene tyrosine-protein kinase Src isoform X1 [K05704; EC 2.7.10.2]
- TICAM1 (101649346): TIR domain-containing adapter molecule 1 [K05842]
- 115873309: toll-like receptor adapter molecule 1 [K05842]
- CREB1 (101646557): cyclic AMP-responsive element-binding protein 1 isoform X1 [K05870]
- PTK2B (101661831): protein-tyrosine kinase 2-beta [K05871; EC 2.7.10.2]
- HSPG2 (101640364): basement membrane-specific heparan sulfate proteoglycan core protein [K06255]
- RB1 (101646101): retinoblastoma-associated protein isoform X5 [K06618]
- E2F3 (101646404): transcription factor E2F3 [K06620]
- CDKN1A (101660587): cyclin-dependent kinase inhibitor 1 [K06625]
- CCNE1 (101649401): G1/S-specific cyclin-E1 isoform X1 [K06626]
- CCNE2 (101651720): G1/S-specific cyclin-E2 [K06626]
- CCNA2 (101642639): cyclin-A2 [K06627]
- CCNA1 (101657266): cyclin-A1 [K06627]
- IKBKB (101657011): inhibitor of nuclear factor kappa-B kinase subunit beta [K07209; EC 2.7.11.10]
- IKBKG (101648136): NF-kappa-B essential modulator isoform X1 [K07210]
- IKBKE (101647812): inhibitor of nuclear factor kappa-B kinase subunit epsilon isoform X1 [K07211; EC 2.7.11.10]
- KRAS (101639926): GTPase KRas isoform X3 [K07827]
- 101649328: GTPase NRas-like [K07828]
- NRAS (101653520): GTPase NRas [K07828]
- BIRC5 (115872347): LOW QUALITY PROTEIN: baculoviral IAP repeat-containing protein 5 [K08731]
- 101650600: cytochrome c [K08738]
- 101661288: cytochrome c [K08738]
- ARAF (101648298): serine/threonine-protein kinase A-Raf isoform X1 [K08845; EC 2.7.11.1]
- CREB5 (101648034): cyclic AMP-responsive element-binding protein 5 isoform X2 [K09047]
- CREB3L1 (101639977): cyclic AMP-responsive element-binding protein 3-like protein 1 [K09048]
- CREB3 (101648900): cyclic AMP-responsive element-binding protein 3 isoform X1 [K09048]
- CREB3L2 (101653565): cyclic AMP-responsive element-binding protein 3-like protein 2 [K09048]
- CREB3L4 (101654039): cyclic AMP-responsive element-binding protein 3-like protein 4 isoform X3 [K09048]
- CREB3L3 (101654666): cyclic AMP-responsive element-binding protein 3-like protein 3 isoform X2 [K09048]
- ATF6B (101662802): cyclic AMP-dependent transcription factor ATF-6 beta isoform X2 [K09049]
- E2F2 (101661819): transcription factor E2F2 [K09389]
- IRF7 (101647709): interferon regulatory factor 7 [K09447]
- CXCL8 (101664548): interleukin-8 [K10030]
- DDB2 (101659849): DNA damage-binding protein 2 isoform X1 [K10140]
- TLR2 (101643417): toll-like receptor 2 isoform X1 [K10159]
- TLR4 (101660600): toll-like receptor 4 [K10160]
- DDB1 (101647685): DNA damage-binding protein 1 [K10610]
- JAK1 (101664197): tyrosine-protein kinase JAK1 isoform X1 [K11217; EC 2.7.10.2]
- JAK3 (101641163): tyrosine-protein kinase JAK3 [K11218; EC 2.7.10.2]
- TYK2 (101663486): non-receptor tyrosine-protein kinase TYK2 isoform X1 [K11219; EC 2.7.10.2]
- STAT1 (101650838): signal transducer and activator of transcription 1-alpha/beta [K11220]
- STAT2 (101661602): signal transducer and activator of transcription 2 isoform X1 [K11221]
- STAT4 (101651148): signal transducer and activator of transcription 4 [K11222]
- 101661325: signal transducer and activator of transcription 5A [K11223]
- 101661010: signal transducer and activator of transcription 5B [K11224]
- STAT6 (101655836): signal transducer and activator of transcription 6 isoform X3 [K11225]
- DDX3X (101644310): ATP-dependent RNA helicase DDX3X isoform X1 [K11594; EC 5.6.2.7]
- EGR2 (101651553): E3 SUMO-protein ligase EGR2 isoform X1 [K12496]
- EGR3 (101654734): early growth response protein 3 isoform X2 [K12497]
- IFIH1 (101649079): interferon-induced helicase C domain-containing protein 1 [K12647; EC 5.6.2.6]
- MAVS (101663462): mitochondrial antiviral-signaling protein [K12648]
- TGFB1 (101650988): transforming growth factor beta-1 proprotein [K13375]
- TGFB2 (101639819): transforming growth factor beta-2 proprotein isoform X2 [K13376]
- TGFB3 (101642513): transforming growth factor beta-3 proprotein [K13377]
- SLC10A1 (101643565): sodium/bile acid cotransporter [K14341]
- VDAC3 (101642569): voltage-dependent anion-selective channel protein 3 isoform X2 [K15041]
- YWHAQ (101641454): 14-3-3 protein theta [K16197]
- YWHAZ (101647575): 14-3-3 protein zeta/delta [K16197]
- YWHAB (101650912): 14-3-3 protein beta/alpha [K16197]
- 101652654: 14-3-3 protein theta-like [K16197]
- NFATC2 (101639478): nuclear factor of activated T-cells, cytoplasmic 2 [K17332]
- NFATC3 (101664022): nuclear factor of activated T-cells, cytoplasmic 3 [K17333]
- NFATC4 (101645262): nuclear factor of activated T-cells, cytoplasmic 4 isoform X1 [K17334]
- E2F1 (101660509): transcription factor E2F1 [K17454]
- PRKCB (101657103): protein kinase C beta type [K19662; EC 2.7.11.13]
- PRKCG (101651846): protein kinase C gamma type [K19663; EC 2.7.11.13]
- SMAD3 (105979476): mothers against decapentaplegic homolog 3 [K23605]
